Vesicle trafficking > post-Golgi trafficking > target membrane fusion > regulation > regulatory protein (TMS)
Oropetium thomaeum, MapMan bin assignment (PLAZA 5.0)

Identifier: 22.3.5.2.3
Parent bin: Vesicle trafficking > post-Golgi trafficking > target membrane fusion > regulation

Genes assigned to this bin (2):
- Ot_Chr6_g01393
- Ot_Chr7_g10118
